# Pyruvate metabolism - Francisella adeliensis
KEGG pathway fad00620
Organism: Francisella adeliensis (Prokaryotes > Bacteria > other Gammaproteobacteria > Francisella)
The steps and any description are KEGG's general ones. This genome's genes are matched to them by orthology.
Class: Metabolism > Carbohydrate metabolism

Pyruvate oxidation, pyruvate => acetyl-CoA (module M00307, complete in this genome)
1. Pyruvate + Thiamin diphosphate => 2-(alpha-Hydroxyethyl)thiamine diphosphate. Pyruvate + Thiamin diphosphate <=> 2-(alpha-Hydroxyethyl)thiamine diphosphate + CO2 (R00014, EC 1.2.4.1). Catalysed by pyruvate dehydrogenase E1 component: aceE (CDH04_02505).
2. 2-(alpha-Hydroxyethyl)thiamine diphosphate + Enzyme N6-(lipoyl)lysine <=> [Dihydrolipoyllysine-residue acetyltransferase] S-acetyldihydrolipoyllysine + Thiamin diphosphate (R03270, EC 1.2.4.1). Catalysed by pyruvate dehydrogenase E1 component: aceE.
3. [Dihydrolipoyllysine-residue acetyltransferase] S-acetyldihydrolipoyllysine <=> Acetyl-CoA + Enzyme N6-(dihydrolipoyl)lysine. Acetyl-CoA + Enzyme N6-(dihydrolipoyl)lysine <=> CoA + [Dihydrolipoyllysine-residue acetyltransferase] S-acetyldihydrolipoyllysine (R02569, EC 2.3.1.12). Catalysed by pyruvate dehydrogenase E2 component (dihydrolipoyllysine-residue acetyltransferase): aceF (CDH04_02510).
* Alternative to steps 1-3: Pyruvate => Acetyl-CoA. Pyruvate + CoA + NAD+ <=> Acetyl-CoA + CO2 + NADH + H+ (R00209, EC 1.2.1.104). Catalysed by pyruvate dehydrogenase E1 component: aceE; dihydrolipoyl dehydrogenase: lpdA (CDH04_02515); pyruvate dehydrogenase E2 component (dihydrolipoyllysine-residue acetyltransferase): aceF.
4. Enzyme N6-(dihydrolipoyl)lysine <=> Enzyme N6-(lipoyl)lysine. Enzyme N6-(dihydrolipoyl)lysine + NAD+ <=> Enzyme N6-(lipoyl)lysine + NADH + H+ (R07618, EC 1.8.1.4). Catalysed by dihydrolipoyl dehydrogenase: lpdA.

Phosphate acetyltransferase-acetate kinase pathway, acetyl-CoA => acetate (module M00579, complete in this genome)
1. Acetyl-CoA <=> Acetyl phosphate. Acetyl-CoA + Orthophosphate <=> CoA + Acetyl phosphate (R00230, EC 2.3.1.8). Catalysed by phosphate acetyltransferase: CDH04_09090.
2. Acetyl phosphate <=> Acetate. ATP + Acetate <=> ADP + Acetyl phosphate (R00315, EC 2.7.2.1). Catalysed by acetate kinase: CDH04_09095.

CAM (Crassulacean acid metabolism), dark (module M00168, complete in this genome)
1. Phosphoenolpyruvate + CO2 => Oxaloacetate. Orthophosphate + Oxaloacetate <=> H2O + Phosphoenolpyruvate + CO2 (R00345, EC 4.1.1.31). Catalysed by phosphoenolpyruvate carboxylase: CDH04_03440.
2. Oxaloacetate <=> (S)-Malate. (S)-Malate + NAD+ <=> Oxaloacetate + NADH + H+ (R00342, EC 1.1.1.37). Catalysed by malate dehydrogenase: CDH04_05670.

Further reactions
* Pyruvate <=> Phosphoenolpyruvate. ATP + Pyruvate + Orthophosphate <=> AMP + Phosphoenolpyruvate + Diphosphate (R00206, EC 2.7.9.1). Catalysed by pyruvate, orthophosphate dikinase: CDH04_00915.
* Phosphoenolpyruvate => Pyruvate. ATP + Pyruvate <=> ADP + Phosphoenolpyruvate (R00200, EC 2.7.1.40). Catalysed by pyruvate kinase: pyk (CDH04_07640).
* Acetate <=> Acetyl adenylate. ATP + Acetate <=> Diphosphate + Acetyl adenylate (R00316, EC 6.2.1.1). Catalysed by acetyl-CoA synthetase: acs (CDH04_03195).
* Acetyl adenylate <=> Acetyl-CoA. Acetyl adenylate + CoA <=> AMP + Acetyl-CoA (R00236, EC 6.2.1.1). Catalysed by acetyl-CoA synthetase: acs.
* (S)-Malate <=> Pyruvate. (S)-Malate + NAD+ <=> Pyruvate + CO2 + NADH + H+ (R00214, EC 1.1.1.38). Catalysed by malate dehydrogenase (oxaloacetate-decarboxylating): CDH04_08705.
* Acetyl-CoA => Malonyl-CoA. ATP + Acetyl-CoA + HCO3- <=> ADP + Orthophosphate + Malonyl-CoA (R00742, EC 6.4.1.2). Catalysed by acetyl-CoA carboxylase, biotin carboxylase subunit: accC (CDH04_06755); acetyl-CoA carboxylase carboxyl transferase subunit alpha: CDH04_03715; acetyl-CoA carboxylase carboxyl transferase subunit beta: CDH04_02015; acetyl-CoA carboxylase biotin carboxyl carrier protein: accB (CDH04_06750).
* Acetyl-CoA => alpha-Isopropylmalate. alpha-Isopropylmalate + CoA <=> Acetyl-CoA + 3-Methyl-2-oxobutanoic acid + H2O (R01213, EC 2.3.3.13). Catalysed by 2-isopropylmalate synthase: CDH04_06055.
* (R)-Lactate => Pyruvate. (R)-Lactate + Acceptor <=> Pyruvate + Reduced acceptor (R00297, EC 1.1.99.6). Catalysed by D-lactate dehydrogenase: CDH04_04650.
* (R)-Lactate <=> Pyruvate. (R)-Lactate + NAD+ <=> Pyruvate + NADH + H+ (R00704, EC 1.1.1.28). Catalysed by D-lactate dehydrogenase: CDH04_00025.
* Oxaloacetate <=> Phosphoenolpyruvate. ATP + Oxaloacetate <=> ADP + Phosphoenolpyruvate + CO2 (R00341, EC 4.1.1.49). Catalysed by phosphoenolpyruvate carboxykinase (ATP): CDH04_07495.
* Phosphoenolpyruvate => Pyruvate. Nucleoside triphosphate + Pyruvate <=> NDP + Phosphoenolpyruvate (R02320, EC 2.7.1.40). Catalysed by pyruvate kinase: pyk.
* (S)-Malate <=> Fumarate. (S)-Malate <=> Fumarate + H2O (R01082, EC 4.2.1.2). Catalysed by fumarate hydratase, class I: CDH04_08195; fumarate hydratase, class II: fumC (CDH04_00165).
* (S)-Lactate => Pyruvate. (S)-Lactate + 2 Ferricytochrome c <=> Pyruvate + 2 Ferrocytochrome c + 2 H+ (R00196, EC 1.1.2.3). Catalysed by L-lactate dehydrogenase (cytochrome): lldD (CDH04_00325).
* Acetaldehyde <=> Acetate. Acetaldehyde + NAD+ + H2O <=> Acetate + NADH + H+ (R00710, EC 1.2.1.3). Catalysed by aldehyde dehydrogenase (NAD+): CDH04_09380.
* Ethanol <=> Acetaldehyde. Ethanol + NAD+ <=> Acetaldehyde + NADH + H+ (R00754, EC 1.1.1.1). Catalysed by S-(hydroxymethyl)glutathione dehydrogenase / alcohol dehydrogenase: CDH04_03565.
* (R)-S-Lactoylglutathione => (R)-Lactate. (R)-S-Lactoylglutathione + H2O <=> Glutathione + (R)-Lactate (R01736, EC 3.1.2.6). Catalysed by hydroxyacylglutathione hydrolase: CDH04_07855.
* (R)-S-Lactoylglutathione <=> Methylglyoxal. (R)-S-Lactoylglutathione <=> Glutathione + Methylglyoxal (R02530, EC 4.4.1.5). Catalysed by lactoylglutathione lyase: gloA (CDH04_05500).

Modules complete in this genome
* Phosphate acetyltransferase-acetate kinase pathway, acetyl-CoA => acetate (M00579)
* CAM (Crassulacean acid metabolism), dark (M00168)
* Pyruvate oxidation, pyruvate => acetyl-CoA (M00307)
